A KEGG organism pathway
Organism: Streptomyces griseoaurantiacus (Prokaryotes > Bacteria > Actinomycetota > Streptomyces)
Genes are placed on KEGG's reference pathway by orthology. The organism may not use every step.
Only part of this genome's gene assignments is listed here.

Genes
rnc (V9K83_08690): ribonuclease III [K03685; EC 3.1.26.3]
orn (V9K83_21355): oligoribonuclease [K13288; EC 3.1.-.-]

Name of this pathway: Ribosome biogenesis in eukaryotes - Streptomyces griseoaurantiacus
KEGG pathway sgrs03008
Class: Genetic Information Processing > Translation

Ribosomes are the cellular factories responsible for making proteins. In eukaryotes, ribosome biogenesis involves the production and correct assembly of four rRNAs and about 80 ribosomal proteins. It requires hundreds of factors not present in the mature particle. In the absence of these proteins, ribosome biogenesis is stalled and cell growth is terminated even under optimal growth conditions. The primary pre-rRNA transcript is assembled into the 90S pre-ribosome, which contains both 40S and 60S assembly factors. Within this complex, the pre-rRNA is cleaved. pre-60S ribosomes are subjected to several sequential processing steps in the nucleoplasm involving numerous assembly intermediates before it is exported to the cytoplasm and matured into the 60S ribosomal subunit. The pre-40S ribosome is matured to the small ribosomal subunit in the cytoplasm by cleavage.
